# Lipid metabolism > lipid-A biosynthesis > 3-deoxy-D-manno-octulosonic acid (Kdo) transferase (KdtA)

Organism: Zea mays
Source: MapMan bin assignment (MapMan store resource 537)

Genes assigned to this bin (3):
- LOC100384169 (putative 3-deoxy-D-manno-octulosonic acid transferase mitochondrial)
- LOC103644086 (cell number regulator 13-like)
- LOC103644087 (cell number regulator 13-like)

Identifier: 5.6.6
Parent bin: Lipid metabolism > lipid-A biosynthesis
